Type VII secretion system in Hwangdonia SCSIO 19198

Genome GCF_032814565.1 (Bacteroidota); 1 of 11 orthologous groups present.

- EccA, AAA family ATPase, includes type VII secretion system ATPase EccA (COG1223): RNZ46_RS13670 (WP_316982724.1, 653 aa)
Not found in this genome: EccB (COG6049), EccC (COG6062), EccE (COG6050), EspE (COG6052), EspF (COG6053), EspG (COG6054), EspH (COG6055), EspJ (COG6056), EspK (COG6057), EssA (COG6051)
